# Pinene, camphor and geraniol degradation - Baekduia soli
KEGG pathway bsol00907
Organism: Baekduia soli (Prokaryotes > Bacteria > Actinomycetota > Baekduia)
Derived from the reference map by orthology, which does not show that the pathway is active here.
Class: Metabolism > Metabolism of terpenoids and polyketides

Reactions
3-Hydroxy-3-(4-methylpent-3-en-1-yl)glutaryl-CoA => 7-Methyl-3-oxo-6-octenoyl-CoA. 3-Hydroxy-3-(4-methylpent-3-en-1-yl)glutaryl-CoA <=> 7-Methyl-3-oxo-6-octenoyl-CoA + Acetate (R08090, EC 4.1.3.4). Catalysed by hydroxymethylglutaryl-CoA lyase: FSW04_13015, FSW04_13220, FSW04_01555, FSW04_23985.
7-Methyl-3-oxo-6-octenoyl-CoA => 5-Methylhex-4-enoyl-CoA. 7-Methyl-3-oxo-6-octenoyl-CoA + CoA <=> 5-Methylhex-4-enoyl-CoA + Acetyl-CoA (R08091, EC 2.3.1.16). Catalysed by acetyl-CoA acyltransferase: FSW04_25125.
(2E)-5-Methylhexa-2,4-dienoyl-CoA => 3-Hydroxy-5-methylhex-4-enoyl-CoA. (2E)-5-Methylhexa-2,4-dienoyl-CoA + H2O <=> 3-Hydroxy-5-methylhex-4-enoyl-CoA (R08093, EC 4.2.1.17). Catalysed by enoyl-CoA hydratase: FSW04_00050; 3-hydroxyacyl-CoA dehydrogenase / enoyl-CoA hydratase / 3-hydroxybutyryl-CoA epimerase: FSW04_01705.
3-Hydroxy-5-methylhex-4-enoyl-CoA => 5-Methyl-3-oxo-4-hexenoyl-CoA. 3-Hydroxy-5-methylhex-4-enoyl-CoA + NAD+ <=> 5-Methyl-3-oxo-4-hexenoyl-CoA + NADH + H+ (R08094, EC 1.1.1.35). Catalysed by 3-hydroxyacyl-CoA dehydrogenase / enoyl-CoA hydratase / 3-hydroxybutyryl-CoA epimerase: FSW04_01705.
5-Methyl-3-oxo-4-hexenoyl-CoA => 3-Methylcrotonyl-CoA. 5-Methyl-3-oxo-4-hexenoyl-CoA + CoA <=> 3-Methylcrotonyl-CoA + Acetyl-CoA (R08095, EC 2.3.1.16). Catalysed by acetyl-CoA acyltransferase: FSW04_25125.
cis-2-Methyl-5-isopropylhexa-2,5-dienoyl-CoA => 3-Hydroxy-2,6-dimethyl-5-methylene-heptanoyl-CoA. cis-2-Methyl-5-isopropylhexa-2,5-dienoyl-CoA + H2O <=> 3-Hydroxy-2,6-dimethyl-5-methylene-heptanoyl-CoA (R06411, EC 4.2.1.17). Catalysed by enoyl-CoA hydratase: FSW04_00050; 3-hydroxyacyl-CoA dehydrogenase / enoyl-CoA hydratase / 3-hydroxybutyryl-CoA epimerase: FSW04_01705.
trans-2-Methyl-5-isopropylhexa-2,5-dienoyl-CoA => 3-Hydroxy-2,6-dimethyl-5-methylene-heptanoyl-CoA. trans-2-Methyl-5-isopropylhexa-2,5-dienoyl-CoA + H2O <=> 3-Hydroxy-2,6-dimethyl-5-methylene-heptanoyl-CoA (R06412, EC 4.2.1.17). Catalysed by enoyl-CoA hydratase: FSW04_00050; 3-hydroxyacyl-CoA dehydrogenase / enoyl-CoA hydratase / 3-hydroxybutyryl-CoA epimerase: FSW04_01705.
Links (R)-(+)-Citronellal and Citronellate. (R)-(+)-Citronellal + NAD+ + H2O <=> Citronellate + NADH + H+ (R08087, EC 1.2.1.-). Catalysed by citronellol/citronellal dehydrogenase: FSW04_06710.
Citronellyl-CoA => Geranoyl-CoA. Citronellyl-CoA + Acceptor <=> Geranoyl-CoA + Reduced acceptor (R08089, EC 1.3.99.-). Catalysed by citronellyl-CoA dehydrogenase: FSW04_23310.
Links (S)-(-)-Citronellal and Citronellate. (S)-(-)-Citronellal + NAD+ + H2O <=> Citronellate + NADH + H+ (R08096, EC 1.2.1.-). Catalysed by citronellol/citronellal dehydrogenase: FSW04_06710.
Links beta-Citronellol and (R)-(+)-Citronellal. beta-Citronellol + NAD+ <=> (R)-(+)-Citronellal + NADH + H+ (R10125, EC 1.1.1.-). Catalysed by citronellol/citronellal dehydrogenase: FSW04_06710.
Links (-)-Citronellol and (S)-(-)-Citronellal. (-)-Citronellol + NAD+ <=> (S)-(-)-Citronellal + NADH + H+ (R10126, EC 1.1.1.-). Catalysed by citronellol/citronellal dehydrogenase: FSW04_06710.
